Stutzerimonas stutzeri JZ20
===========================

Carbohydrate-active enzymes of this genome, by CAZy family (locus or protein name [GenBank protein]).
Taxonomy ID: 316
Lineage: cellular organisms; Bacteria; Pseudomonadati; Pseudomonadota; Gammaproteobacteria; Pseudomonadales; Pseudomonadaceae; Stutzerimonas; group; Stutzerimonas stutzeri subgroup; Stutzerimonas stutzeri
Glycoside Hydrolases (GH) in 33 proteins; GlycosylTransferases (GT) in 44 proteins; Carbohydrate Esterases (CE) in 3 proteins; Carbohydrate-Binding Modules (CBM) in 7 proteins

GH1
  JQR87_19470 [XWO53080.1]
GH3
  JQR87_07455 (NagZ) [XWO54525.1]
  JQR87_06700 (BglX) [XWO54392.1]
GH5
  JQR87_05465 [XWO54161.1]
  JQR87_09515 [XWO54910.1]
  JQR87_14015 [XWO52070.1]
  JQR87_13990 [XWO52066.1]
  JQR87_11990 [XWO55096.1]
GH13
  JQR87_17580 [XWO52737.1]
  JQR87_19650 (TreS) [XWO53111.1]
  JQR87_10210 (TreS) [XWO51389.1]
  JQR87_17585 [XWO52738.1]
  JQR87_10140 [XWO51376.1]
  JQR87_10215 [XWO51390.1]
GH23
  JQR87_05760 (MltF) [XWO54217.1]
  JQR87_18840 [XWO52961.1]
  JQR87_11955 [XWO51702.1]
  JQR87_08325 [XWO54686.1]
  JQR87_13095 [XWO51904.1]
GH23+CBM50+CBM50+CBM50
  JQR87_10760 [XWO51486.1]
GH37
  JQR87_02175 (TreF) [XWO53558.1]
GH39
  JQR87_07595 [XWO54552.1]
GH65
  JQR87_18125 [XWO52837.1]
GH73
  JQR87_12355 (FlgJ) [XWO51778.1]
GH77
  JQR87_10135 (MalQ) [XWO51375.1]
GH103
  JQR87_02800 [XWO53674.1]
  JQR87_02770 (MltB) [XWO54993.1]
GH166+CE21
  JQR87_01635 [XWO53456.1]
GH176
  JQR87_01985 [XWO53521.1]
GH186
  JQR87_06705 [XWO55033.1]
GT1
  JQR87_02330 [XWO53585.1]
GT2
  JQR87_14025 [XWO52072.1]
  JQR87_02515 [XWO53622.1]
  JQR87_06710 (MdoH) [XWO54393.1]
  JQR87_17150 [XWO52655.1]
  JQR87_12000 [XWO51710.1]
  JQR87_02525 [XWO53624.1]
  JQR87_00425 [XWO53229.1]
  JQR87_08955 (RfbD) [XWO54809.1]
  JQR87_07570 [XWO54547.1]
  JQR87_08825 [XWO54783.1]
  JQR87_07625 [XWO55045.1]
GT4
  JQR87_14050 [XWO52076.1]
  JQR87_07605 [XWO54554.1]
  JQR87_01990 [XWO53522.1]
  JQR87_07585 [XWO54550.1]
  JQR87_01660 (PelF) [XWO53461.1]
  JQR87_02520 [XWO53623.1]
  JQR87_13945 [XWO52059.1]
  JQR87_02480 [XWO53615.1]
  JQR87_07290 [XWO54495.1]
  JQR87_07590 [XWO54551.1]
  JQR87_19480 [XWO53082.1]
  JQR87_07295 [XWO54496.1]
GT5
  JQR87_10125 (GlgA) [XWO51373.1]
GT9
  JQR87_02475 (WaaC) [XWO53614.1]
  JQR87_02470 (WaaF) [XWO53613.1]
GT19
  JQR87_13700 (LpxB) [XWO52013.1]
GT20
  JQR87_04870 (OtsA) [XWO54054.1]
GT26
  JQR87_04905 [XWO55015.1]
  JQR87_14010 [XWO55122.1]
  JQR87_12005 [XWO51711.1]
GT28
  JQR87_04585 (MurG) [XWO54004.1]
GT30
  JQR87_02580 (WaaA) [XWO53634.1]
GT35
  JQR87_18620 [XWO52920.1]
GT51
  JQR87_01715 (MtgA) [XWO54982.1]
  JQR87_04745 (MrcB) [XWO54035.1]
  JQR87_17275 [XWO52679.1]
GT104
  JQR87_07225 (EarP) [XWO54485.1]
GT119
  JQR87_02765 (RodA) [XWO54992.1]
  JQR87_04580 (FtsW) [XWO54003.1]
GT121
  JQR87_02535 [XWO53626.1]
GTnc+GT2+GT2+GT2
  JQR87_11545 (fragment) [XWO51630.1]
CE4
  JQR87_05285 (PuuE) [XWO54128.1]
CE11
  JQR87_04615 [XWO54010.1]
CBM48+GH13
  JQR87_10205 (GlgB) [XWO51388.1]
  JQR87_10130 (TreZ) [XWO51374.1]
  JQR87_10150 (GlgX) [XWO51378.1]
CBM50
  JQR87_03590 [XWO55005.1]
  JQR87_13590 [XWO55115.1]
  JQR87_19695 [XWO53120.1]